A KEGG organism pathway
Organism: Aquipluma nitroreducens (Prokaryotes > Bacteria > Bacteroidota > Aquipluma)
Derived from the reference map by orthology, which does not show that the pathway is active here.

Reactions:
  Malonyl-CoA + Acyl-carrier protein => Malonyl-[acyl-carrier protein]. Malonyl-CoA + Acyl-carrier protein <=> CoA + Malonyl-[acyl-carrier protein] (R01626, EC 2.3.1.39). Catalysed by [acyl-carrier-protein] S-malonyltransferase: AQPE_4693.

Name of this pathway: Mycolic acid biosynthesis - Aquipluma nitroreducens
KEGG pathway anf00074
Class: Metabolism > Lipid metabolism

Mycolic acids are alpha-alkyl, beta-hydroxy long-chain fatty acids, which are essential components of the cell walls of mycobacteria and related bacteria such as Nocardia and Rhodococcus. The structures of mycolic acids are composed of a meromycolic chain and an alpha-branch. Functional groups and carbon chain lengths vary depending on the genus, species and strain levels of bacteria. Corynebacteria also synthesize mycolic acids, called corynomycolic acids, which are shorter and less modified than mycobacterial mycolic acids. In mycobacteria, the biosynthetic pathway starts with de novo synthesis and elongation of fatty acids by FAS I and FAS II, respectively. FAS II products undergo further elongation, desaturation and modification to produce meromycolic acids, while carboxylation of very-long-chain acyl-CoA further elongated by FAS I yields carboxyacyl-CoA (alpha-branch). Mycolic beta-ketoester formed by condensation of the activated meromycolic chain and the carboxylated acyl chain, upon reduction, leads to the mature mycolate, TMM (trehalose monomycolate). Mycolyltransferase (Ag85) then catalyzes the transfer of a mycolate from TMM to the cell wall arabinogalactan and to other TMMs to form mAGP and TDM (trehalose dimycolate), respectively.
